MapMan bin: Nutrient uptake > nitrogen assimilation > ammonium assimilation > glutamate synthase activities > NADH-dependent glutamate synthase (NADH-GOGAT)
Species: Petunia axillaris
Database: MapMan bin assignment (PLAZA 5.0)
Identifier: 25.1.4.2.2
Parent bin: Nutrient uptake > nitrogen assimilation > ammonium assimilation > glutamate synthase activities

Genes assigned to this bin (1):
- Peaxi162Scf00550g00052
